Organism: Homo sapiens

Components:
DHH (Desert hedgehog protein, UniProt O43323)
SERPINA5 (Plasma serine protease inhibitor, UniProt P05154)
PAEP (Glycodelin, UniProt P09466)
PGC (Gastricsin, UniProt P20142)
TGM4 (Protein-glutamine gamma-glutamyltransferase 4, UniProt P49221)
MUC6 (Mucin-6, UniProt Q6W4X9)
EPSTI1 (Epithelial-stromal interaction protein 1, UniProt Q96J88)
LRGUK (Leucine-rich repeat and guanylate kinase domain-containing protein, UniProt Q96M69)

hu.MAP: huMAP3_15244.1
Evidence: machine learning method evidence used in automatic assertion (ECO:0008004)

Complex: Predicted complex DHH-EPSTI1-LRGUK-MUC6 and others
Complex Portal accession: CPX-15463